EMBL GEMs Lysobacter capsici 55: Murein Biosynthesis
Organism: Lysobacter capsici 55
12 reactions and 8 genes.
The model file names no subsystems; reactions are grouped by the subsystem or pathway that their identifiers have in BiGG, VMH, KEGG or MetaCyc, so a group may be only a fragment of its pathway.

reaction | equation | compartment | EC | gene rule | PMID
Murein D,D-carboxypeptidase (murein5p3p) (periplasm) | H2O + Two linked disacharide pentapeptide and tripeptide murein units (uncrosslinked, middle of chain) => D-Alanine + Two linked disacharide tetrapeptide and tripeptide murein units (uncrosslinked, middle of chain) | periplasm | 3.4.16.4 | WP_082648701.1 | -
Murein L,D-carboxypeptidase (murein4p3p) (periplasm) | H2O + Two linked disacharide tetrapeptide and tripeptide murein units (uncrosslinked, middle of chain) => D-Alanine + Two linked disacharide tripeptide murein units (uncrosslinked, middle of chain) | periplasm | 3.4.17.13 | - | -
Murein polymerizing transglycosylase | 2 Undecaprenyl-diphospho-N-acetylmuramoyl-(N-acetylglucosamine)-L-ala-D-glu-meso-2,6-diaminopimeloyl-D-ala-D-ala [cytosol] => 2 H+ [cytosol] + 2 Undecaprenyl diphosphate [cytosol] + Two linked disacharide pentapeptide murein units (uncrosslinked, middle of chain) [periplasm] | several | - | WP_057920792.1 or WP_057921760.1 or WP_057922395.1 or mtgA or (WP_057920792.1 and WP_057921268.1) or (WP_057921268.1 and WP_057921760.1) or (WP_057921268.1 and WP_057922395.1) | -
Murein crosslinking transpeptidase 1A:(A2pm->D-ala) (periplasm) | Two linked disacharide pentapeptide murein units (uncrosslinked, middle of chain) => D-Alanine + Two disacharide linked murein units, pentapeptide crosslinked tetrapeptide (A2pm->D-ala) (middle of chain) | periplasm | - | WP_057920792.1 or WP_057922395.1 or mrdA or IEQ11_RS19670 | -
Murein D,D-carboxypeptidase (murein5px4p) (periplasm) | H2O + Two disacharide linked murein units, pentapeptide crosslinked tetrapeptide (A2pm->D-ala) (middle of chain) => D-Alanine + Two disacharide linked murein units, tetrapeptide corsslinked tetrapeptide (A2pm->D-ala) (middle of chain) | periplasm | 3.4.16.4 | WP_082648701.1 | -
Murein crosslinking transpeptidase 1B:(A2pm->A2pm) (periplasm) | Two linked disacharide pentapeptide murein units (uncrosslinked, middle of chain) => D-Alanyl-D-alanine + Two disacharide linked murein units, pentapeptide corsslinked tripeptide (A2pm->A2pm) (middle of chain) | periplasm | - | WP_057920792.1 or WP_057922395.1 | -
Murein D,D-carboxypeptidase (murein5p5p) (periplasm) | H2O + Two linked disacharide pentapeptide murein units (uncrosslinked, middle of chain) => D-Alanine + Two linked disacharide pentapeptide and tetrapeptide murein units (uncrosslinked, middle of chain) | periplasm | 3.4.16.4 | WP_082648701.1 | -
Murein D,D-carboxypeptidase (murein5p4p) (periplasm) | H2O + Two linked disacharide pentapeptide and tetrapeptide murein units (uncrosslinked, middle of chain) => D-Alanine + Two linked disacharide tetrapeptide murein units (uncrosslinked, middle of chain) | periplasm | 3.4.16.4 | WP_082648701.1 | -
Murein L,D-carboxypeptidase (murein4p4p) (periplasm) | H2O + Two linked disacharide tetrapeptide murein units (uncrosslinked, middle of chain) => D-Alanine + Two linked disacharide tetrapeptide and tripeptide murein units (uncrosslinked, middle of chain) | periplasm | 3.4.17.13 | - | -
Murein polymerizing transglycosylase 2 (three linked units) | Undecaprenyl-diphospho-N-acetylmuramoyl-(N-acetylglucosamine)-L-ala-D-glu-meso-2,6-diaminopimeloyl-D-ala-D-ala [cytosol] + Two linked disacharide pentapeptide murein units (uncrosslinked, middle of chain) [periplasm] => H+ [cytosol] + Undecaprenyl diphosphate [cytosol] + Three linked disacharide pentapeptide murein units (uncrosslinked, middle of chain) [periplasm] | several | - | WP_057920792.1 or WP_057921760.1 or WP_057922395.1 or mtgA or (WP_057920792.1 and WP_057921268.1) or (WP_057921268.1 and WP_057921760.1) or (WP_057921268.1 and WP_057922395.1) | -
Murein crosslinking transpeptidase 1A:(A2pm->D-ala) (periplasm) | Three linked disacharide pentapeptide murein units (uncrosslinked, middle of chain) => 2 D-Alanine + Three disacharide linked murein units (pentapeptide crosslinked tetrapeptide (A2pm->D-ala) tetrapeptide corsslinked tetrapeptide (A2pm->D-ala)) (middle of chain) | periplasm | - | WP_057920792.1 or WP_057922395.1 or mrdA or IEQ11_RS19670 | -
Murein D,D-carboxypeptidase (murein5px4px4p) (periplasm) | H2O + Three disacharide linked murein units (pentapeptide crosslinked tetrapeptide (A2pm->D-ala) tetrapeptide corsslinked tetrapeptide (A2pm->D-ala)) (middle of chain) => D-Alanine + Three disacharide linked murein units (tetrapeptide crosslinked tetrapeptide (A2pm->D-ala) & tetrapeptide corsslinked tetrapeptide (A2pm->D-ala)) (middle of chain) | periplasm | 3.4.16.4 | WP_082648701.1 | -